EMBL GEMs Coxiella burnetii RSA 493: Lipopolysaccharide Biosynthesis / Recycling
Organism: Coxiella burnetii RSA 493
33 reactions and 22 genes.
The model file names no subsystems; reactions are grouped by the subsystem or pathway that their identifiers have in BiGG, VMH, KEGG or MetaCyc, so a group may be only a fragment of its pathway.

reaction | equation | compartment | EC | gene rule | PMID
KDOPS: 3-deoxy -D-manno-octulosonic -acid 8-phosphate synthase | D-Arabinose 5-phosphate + H2O + Phosphoenolpyruvate -> 3-Deoxy-D-manno-octulosonate 8-phosphate + Phosphate | cytosol | 2.5.1.55 | kdsA [NP_820657_1] | -
KDOPP: 3-deoxy-manno-octulosonate-8-phosphatase | H2O + 3-Deoxy-D-manno-octulosonate 8-phosphate -> 3-Deoxy-D-manno-2-octulosonate + Phosphate | cytosol | 3.1.3.45 | CBU_0749 [NP_819775_1] | -
KDOCT2: 3-deoxy-manno-octulosonate cytidylyltransferase | CTP + 3-Deoxy-D-manno-2-octulosonate -> CMP-3-deoxy-D-manno-octulosonate + Diphosphate | cytosol | 2.7.7.38 | kdsB [NP_819514_2] | -
MOAT: 3-deoxy-D-manno-octulosonic acid transferase | CMP-3-deoxy-D-manno-octulosonate + 2,3,2'3'-Tetrakis(beta-hydroxymyristoyl)-D-glucosaminyl-1,6-beta-D-glucosamine 1,4'-bisphosphate -> CMP + H+ + KDO-lipid IV(A) | cytosol | 2.4.99.12 | kdtA [NP_819116_2] | -
MOAT2: 3-deoxy-D-manno-octulosonic acid transferase | CMP-3-deoxy-D-manno-octulosonate + KDO-lipid IV(A) -> CMP + H+ + KDO(2)-lipid IV(A) | cytosol | 2.4.99.13 | kdtA [NP_819116_2] | -
EDTXS1: Endotoxin Synthesis (lauroyl transferase) | Dodecanoyl-ACP (n-C12:0ACP) + KDO(2)-lipid IV(A) -> Acyl carrier protein + KDO(2)-lipid IV(A) with laurate | cytosol | 2.3.1.241 | - | -
UAGAAT: UDP-N-acetylglucosamine acyltransferase | (R)-3-Hydroxytetradecanoyl-[acyl-carrier protein] + UDP-N-acetyl-D-glucosamine <-> Acyl carrier protein + UDP-3-O-(3-hydroxytetradecanoyl)-N-acetylglucosamine | cytosol | 2.3.1.129 | lpxA [NP_819645_1] or (acpP [NP_819530_1] and lpxA [NP_819645_1]) | -
UHGADA: UDP-3-O-acetylglucosamine deacetylase | H2O + UDP-3-O-(3-hydroxytetradecanoyl)-N-acetylglucosamine -> Acetate + UDP-3-O-(3-hydroxytetradecanoyl)-D-glucosamine | cytosol | 3.5.1.108 | lpxC [NP_819192_1] | -
U23GAAT: UDP-3-O-(3-hydroxymyristoyl)glucosamine acyltransferase | (R)-3-Hydroxytetradecanoyl-[acyl-carrier protein] + UDP-3-O-(3-hydroxytetradecanoyl)-D-glucosamine -> Acyl carrier protein + H+ + UDP-2,3-bis(3-hydroxytetradecanoyl)glucosamine | cytosol | 2.3.1.191 | lpxD [NP_819643_1] | -
LPADSS: Lipid A disaccaride synthase | 2,3-Bis(3-hydroxytetradecanoyl)-beta-D-glucosaminyl 1-phosphate + UDP-2,3-bis(3-hydroxytetradecanoyl)glucosamine -> H+ + Lipid A Disaccharide + UDP | cytosol | 2.4.1.182 | lpxB [NP_819650_1] | -
TDSK: Tetraacyldisaccharide 4'kinase | ATP + Lipid A Disaccharide -> ADP + H+ + 2,3,2'3'-Tetrakis(beta-hydroxymyristoyl)-D-glucosaminyl-1,6-beta-D-glucosamine 1,4'-bisphosphate | cytosol | 2.7.1.130 | lpxK [NP_819876_1] | -
USHD: UDP-sugar hydrolase | H2O + UDP-2,3-bis(3-hydroxytetradecanoyl)glucosamine -> 2 H+ + 2,3-Bis(3-hydroxytetradecanoyl)-beta-D-glucosaminyl 1-phosphate + UMP | cytosol | 3.6.1.54 | lpxH [NP_820472_1] | -
EDTXS2: Endotoxin Synthesis (myristoyl transferase) | KDO(2)-lipid IV(A) with laurate + Myristoyl-ACP (n-C14:0ACP) -> Acyl carrier protein + KDO(2)-lipid (A) | cytosol | 2.3.1.243 | - | -
HEPT1: Heptosyltransferase I (LPS core synthesis) | ADP-L-glycero-D-manno-heptose + KDO(2)-lipid (A) -> ADP + H+ + Heptosyl-kdo2-lipidA | cytosol | 2.4 | - | -
HEPT2: Heptosyltransferase II (LPS core synthesis) | ADP-L-glycero-D-manno-heptose + Heptosyl-kdo2-lipidA -> ADP + H+ + Heptosyl-heptosyl-kdo2-lipidA | cytosol | 2 | rfaF [NP_820643_1] or CBU_2004 [NP_820979_1] | -
GLCTR4: Glucosyltransferase (LPS core synthesis) (glucosyl-(1->4Hep1)-heptosyl-(1->3)-heptosyl-(1->5)-kdo2-lipidA) | Heptosyl-heptosyl-kdo2-lipidA + UDPglucose -> H+ + UDP + Glucosyl-heptosyl-heptosyl-kdo2-lipidA | cytosol | - | CBU_1657 [NP_820639_1] | -
HEPT5: Heptosyltransferase (LPS core synthesis) (heptosyl-(1->3Hep2)-glucosyl-(1->4Hep1)-heptosyl-(1->3)-heptosyl-(1->5)-kdo2-lipidA) | ADP-L-glycero-D-manno-heptose + Glucosyl-heptosyl-heptosyl-kdo2-lipidA -> ADP + H+ + Heptosyl-glucosyl-heptosyl-heptosyl-kdo2-lipidA | cytosol | - | - | -
GM1LIPAabcpp: Geobacter metallireucens modelified lipid A transport via ABC system (periplasm) | ATP [cytosol] + H2O [cytosol] + Heptosyl-glucosyl-heptosyl-heptosyl-kdo2-lipidA [cytosol] -> ADP [cytosol] + H+ [cytosol] + Phosphate [cytosol] + Heptosyl-glucosyl-heptosyl-heptosyl-kdo2-lipidA [periplasm] | several | - | CBU_0833 [NP_819853_1] | -
LA4NTGM1pp: 4-amino-4-deoxy-L-arabinotransferase (LPS lipid A modification, periplasmic face of membrane)) | Undecaprenyl phosphate-4-amino-4-deoxy-L-arabinose + Heptosyl-glucosyl-heptosyl-heptosyl-kdo2-lipidA -> Undecaprenyl phosphate + 4-Amino-4-deoxy-L-arabinose modified core oligosaccharide lipid A (G. metallireducens, variant 1) | periplasm | - | - | -
GM1LIPAabctex: G. metallireducens core lipid A transport via ABC system (periplasm to extracellular) | ATP [cytosol] + H2O [cytosol] + 4-Amino-4-deoxy-L-arabinose modified core oligosaccharide lipid A (G. metallireducens, variant 1) [periplasm] -> ADP [cytosol] + H+ [cytosol] + Phosphate [cytosol] + 4-Amino-4-deoxy-L-arabinose modified core oligosaccharide lipid A (G. metallireducens, variant 1) [extracellular space] | several | - | - | -
UDCPPtppi: Undecaprenyl phosphate transport (cytoplasm to periplasm) | Undecaprenyl phosphate [periplasm] -> Undecaprenyl phosphate [cytosol] | several | - | - | -
EDTXS3: Endotoxin Synthesis (palmitoleoyl ACP) | Cis-hexadec-9-enoyl-[acyl-carrier protein] (n-C16:1) + KDO(2)-lipid IV(A) -> Acyl carrier protein + KDO(2)-lipid IV(A) with palmitoleoyl | cytosol | - | - | -
EDTXS4: Endotoxin Synthesis (myristoyl transferase) | KDO(2)-lipid IV(A) with palmitoleoyl + Myristoyl-ACP (n-C14:0ACP) -> Acyl carrier protein + Cold adapted KDO(2)-lipid (A) | cytosol | - | - | -
LIPACabcpp: Lipid (cold) A transport via ABC system (periplasm) | ATP [cytosol] + H2O [cytosol] + Cold adapted KDO(2)-lipid (A) [cytosol] -> ADP [cytosol] + H+ [cytosol] + Phosphate [cytosol] + Cold adapted KDO(2)-lipid (A) [periplasm] | several | - | CBU_0856 [NP_819875_2] | -
CLIPAtex: Cold lipid A transport via vector (periplasm to extracellular) | Cold adapted KDO(2)-lipid (A) [periplasm] -> Cold adapted KDO(2)-lipid (A) [extracellular space] | several | - | - | -
S7PI: Sedoheptulose 7-phosphate isomerase | Sedoheptulose 7-phosphate -> D-Glycero-D-manno-heptose 7-phosphate | cytosol | 5.3.1.28 | gmhA [NP_820723_1] | -
GMHEPK: D-glycero-D-manno-heptose 7-phosphate kinase | ATP + D-Glycero-D-manno-heptose 7-phosphate -> ADP + D-Glycero-D-manno-heptose 1,7-bisphosphate + H+ | cytosol | - | CBU_0678 [NP_819708_1] or rfaE [NP_820637_2] | -
GMHEPPA: D-glycero-D-manno-heptose 1,7-bisphosphate phosphatase | D-Glycero-D-manno-heptose 1,7-bisphosphate + H2O -> D-Glycero-D-manno-heptose 1-phosphate + Phosphate | cytosol | - | CBU_0673 [NP_819703_1] | -
GMHEPAT: D-glycero-D-manno-hepose 1-phosphate adenyltransferase | ATP + D-Glycero-D-manno-heptose 1-phosphate + H+ -> ADP-D-glycero-D-manno-heptose + Diphosphate | cytosol | 2.7.7.70 | CBU_0678 [NP_819708_1] or rfaE [NP_820637_2] | -
AGMHE: ADP-D-glycero-D-manno-heptose epimerase | ADP-D-glycero-D-manno-heptose -> ADP-L-glycero-D-manno-heptose | cytosol | 5.1.3.20 | CBU_0677 [NP_819707_2] | -
UDPGDC: UDP-glucuronate C-4'' decarboxylase | NAD+ + UDP-D-glucuronate -> CO2 + NADH + UDP-4-keto-pyranose | cytosol | 1.1.1.305 | - | -
UDPKAAT: UDP-4''-ketopentose:UDP-4-amino-4-deoxy-L-arabinose aminotransferase | L-Glutamate + UDP-4-keto-pyranose <-> 2-Oxoglutarate + Uridine 5''-diphospho-{beta}-4-deoxy-4-amino-L-arabinose | cytosol | 2.6.1.87 | CBU_0830 [NP_819850_1] | -
ULA4Ntppi: Transport (cytoplasm to periplasm) | Undecaprenyl phosphate-4-amino-4-deoxy-L-arabinose [cytosol] -> Undecaprenyl phosphate-4-amino-4-deoxy-L-arabinose [periplasm] | several | - | - | -

Genes: CBU_0677, CBU_1657, CBU_0833, CBU_0678, rfaE, CBU_0673, rfaF, CBU_2004, kdsB, CBU_0749, kdsA, CBU_0856, lpxB, kdtA, gmhA, lpxK, lpxD, lpxA, acpP, CBU_0830, lpxC, lpxH